Menaquinone biosynthesis in Chryseobacterium taklimakanense

Class: Quinol/quinone metabolism. Proteins placed by automatic annotation (unreviewed entries).

Sub-pathway: menaquinol from 1,4-dihydroxy-2-naphthoate
Step 1 of 2: 1,4-dihydroxy-2-naphthoate polyprenyltransferase (EC 2.5.1.74). Genes: menA (SAMEA4412677_00520, A0A239WP69)
  an all-trans-polyprenyl diphosphate + 1,4-dihydroxy-2-naphthoate + H(+) = a 2-demethylmenaquinol + CO2 + diphosphate [RHEA:26478]
Step 2 of 2: demethylmenaquinone methyltransferase (EC 2.1.1.163). Genes: ubiE_4 (SAMEA4412677_02635, A0A239XWN6)
  a 2-demethylmenaquinol + S-adenosyl-L-methionine = a menaquinol + S-adenosyl-L-homocysteine + H(+) [RHEA:42640]

Not placed at a step:
Member: 2-succinyl-5-enolpyruvyl-6-hydroxy-3-cyclohexene-1-carboxylic-acid synthase (EC 2.2.1.9). Genes: menD (SAMEA4412677_01633, A0A239XKQ1)
  isochorismate + 2-oxoglutarate + H(+) = 5-enolpyruvoyl-6-hydroxy-2-succinyl-cyclohex-3-ene-1-carboxylate + CO2 [RHEA:25593]
Member: 1,4-dihydroxy-2-naphthoyl-CoA synthase (EC 4.1.3.36). Genes: menB (SAMEA4412677_00521, A0A239WQ34)
  2-succinylbenzoyl-CoA + H(+) = 1,4-dihydroxy-2-naphthoyl-CoA + H2O [RHEA:26562]
